1-deoxy-D-xylulose 5-phosphate biosynthesis in Cystoisospora suis

Class: Metabolic intermediate biosynthesis. Proteins placed by automatic annotation (unreviewed entries).

Other members. Genes: CSUI_004355 (A0A2C6L170)
